Lipoprotein biosynthesis (diacylglyceryl transfer) in Roseivirga ehrenbergii

Class: Protein modification. Proteins placed by automatic annotation (unreviewed entries).

Member: phosphatidylglycerol--prolipoprotein diacylglyceryl transferase (EC 2.5.1.145). Genes: lgt (MB14_10250, A0A150WYX5)
  L-cysteinyl-[prolipoprotein] + a 1,2-diacyl-sn-glycero-3-phospho-(1'-sn-glycerol) = an S-1,2-diacyl-sn-glyceryl-L-cysteinyl-[prolipoprotein] + sn-glycerol 1-phosphate + H(+) [RHEA:56712]
